Organism: Asparagus officinalis
Source: MapMan bin assignment (PLAZA 5.0)

Genes assigned to this bin (2):
- evm.TU.AsparagusV1_03.1429.V1.1
- evm.TU.AsparagusV1_07.3697.V1.1

MapMan bin: RNA processing > pre-mRNA splicing > U2-type-intron-specific major spliceosome > U2 small nuclear ribonucleoprotein particle (snRNP) > pre-mRNA splicing factor (SPF31)
Identifier: 16.2.1.2.7
Parent bin: RNA processing > pre-mRNA splicing > U2-type-intron-specific major spliceosome > U2 small nuclear ribonucleoprotein particle (snRNP)
